Polyprenyl Metabolism in Mycobacterium celeriflavum DSM 46765
Subsystem of EMBL GEMs Mycobacterium celeriflavum DSM 46765, a genome-scale metabolic model of Mycobacterium celeriflavum DSM 46765. It holds 4 reactions and 1 gene.
The model file names no subsystems; reactions are grouped by the subsystem or pathway that their identifiers have in BiGG, VMH, KEGG or MetaCyc, so a group may be only a fragment of its pathway.

1. DCPDPS
   Farnesyl diphosphate + 7 Isopentenyl diphosphate -> 7 Diphosphate + (E,E,E,E,E,E,E,Z,Z) Decaprenyl diphosphate  (cytosol)

2. UDPDPS2
   Isopentenyl diphosphate + (E,E,E,E,E,E,E,Z,Z) Decaprenyl diphosphate -> Diphosphate + Undecaprenyl diphosphate  (cytosol)
   Genes: WP_083001230.1

3. Decaprenyl synthase (DPPS), EC 2.5.1.91
   Farnesyl diphosphate + 7 Isopentenyl diphosphate -> 7 Diphosphate + All trans Decaprenyl diphosphate  (cytosol)

4. Undecaprenyl-diphosphate synthase (UDPDPS)
   Isopentenyl diphosphate + All trans Decaprenyl diphosphate -> Diphosphate + Undecaprenyl diphosphate  (cytosol)
   Genes: WP_083001230.1